Organism: Brachypodium distachyon
Source: MapMan bin assignment (PLAZA 5.0)

Genes assigned to this bin (2):
- LOC100828971 (vacuolar protein sorting-associated protein 24 homolog 1)
- LOC100832270 (vacuolar protein sorting-associated protein 24 homolog 1)

MapMan bin: Vesicle trafficking > endocytic trafficking > ESCRT-mediated sorting > ESCRT-III complex > component VPS24
Identifier: 22.4.1.3.4
Parent bin: Vesicle trafficking > endocytic trafficking > ESCRT-mediated sorting > ESCRT-III complex
